UMP biosynthesis via salvage pathway in Vagococcus bubulae

Class: Pyrimidine metabolism. Proteins placed by automatic annotation (unreviewed entries).

Sub-pathway: UMP from uracil
Step 1 of 1: uracil phosphoribosyltransferase (EC 2.4.2.9). Genes: upp (CBF36_06495, A0A429ZKS6)
  UMP + diphosphate = 5-phospho-alpha-D-ribose 1-diphosphate + uracil [RHEA:13017]

Sub-pathway: UMP from uridine
Step 1 of 1: uridine/cytidine kinase (EC 2.7.1.48). Genes: udk (CBF36_06150, A0A429ZKK0)
  uridine + ATP = UMP + ADP + H(+) [RHEA:16825]
  cytidine + ATP = CMP + ADP + H(+) [RHEA:24674]
